DTTP biosynthesis in Thiohalobacter thiocyanaticus

Class: Pyrimidine metabolism. Proteins placed by automatic annotation (unreviewed entries).

Member: thymidylate synthase (EC 2.1.1.45). Genes: thyA (FOKN1_2888, A0A1Z4VUC7), thyA (D6C00_10405, A0A426QKQ1)
  dUMP + (6R)-5,10-methylene-5,6,7,8-tetrahydrofolate = 7,8-dihydrofolate + dTMP [RHEA:12104]
